One subsystem of AGORA2 Eremococcus coleocola ACS 139 V Col8, a genome-scale metabolic model of Eremococcus coleocola ACS 139 V Col8, version 2.01: 18 reactions and 15 genes.

1. aldehyde dehydrogenase (aminoacetaldehyde, nad[c]), EC 1.2.1.3
   Aminoacetaldehyde + H2O + NAD+ <=> Glycine + 2 H+ + NADH  (cytosol)
   Genes: HMPREF9257_RS08250
   MetaNetX MNXR27865

2. acetaldehyde dehydrogenase (acetylating), EC 1.2.1.10
   Acetaldehyde + CoA + NAD+ <=> Acetyl-CoA + H+ + NADH  (cytosol)
   Genes: HMPREF9257_RS01470
   MetaNetX MNXR353

3. Acetyl-CoA:carbon-dioxide ligase (ADP-forming), EC 6.4.1.2
   Acetyl-CoA + Carboxybiotin-carboxyl-carrier protein => Holocarboxylase (biotin covalent bound to Lys residue of apoC) + Malonyl-CoA  (cytosol)
   Genes: HMPREF9257_RS07090 and HMPREF9257_RS07090
   MetaNetX MNXR48676

4. phosphotransacetylase, EC 2.3.1.8
   Acetyl-CoA + phosphate <=> Acetyl phosphate + CoA  (cytosol)
   Genes: HMPREF9257_RS03635
   MetaNetX MNXR4502

5. acetate kinase, EC 2.7.2.1
   Acetate + ATP <=> Acetyl phosphate + ADP  (cytosol)
   Genes: HMPREF9257_RS04485
   MetaNetX MNXR390

6. alcohol dehydrogenase (glycerol), EC 1.1.1.1
   D-Glyceraldehyde + H+ + NADH <=> Glycerol + NAD+  (cytosol)
   Genes: HMPREF9257_RS05545 or HMPREF9257_RS01470
   MetaNetX MNXR68334

7. alcohol dehydrogenase (butanol), EC 1.1.1.-
   butanol + NAD+ <=> Butanal + H+ + NADH  (cytosol)
   Genes: unknown gene and HMPREF9257_RS00185
   MetaNetX MNXR15352

8. Lactaldehyde Dehydrogenase, EC 1.2.1.22
   H2O + (S)-lactaldehyde + NAD+ => 2 H+ + L-lactate + NADH  (cytosol)
   Genes: HMPREF9257_RS01010
   Rhea 14280; KEGG R01446; MetaNetX MNXR101018

9. L-Lactate dehydrogenase, irreversible
   2 Ferricytochrome c + L-lactate => 2 Ferrocytochrome C + 2 H+ + Pyruvate  (cytosol)
   Genes: HMPREF9257_RS02290

10. D-Lactate Dehydrogenase, EC 1.1.1.28
   D-lactate + NAD+ <=> H+ + NADH + Pyruvate  (cytosol)
   Genes: HMPREF9257_RS02025
   Rhea 16372; KEGG R00704; MetaNetX MNXR101037

11. pyruvate formate lyase, EC 2.3.1.54
   CoA + Pyruvate => Acetyl-CoA + Formate  (cytosol)
   Genes: HMPREF9257_RS00060 or HMPREF9257_RS00055
   MetaNetX MNXR4175

12. pyruvate oxidase, EC 1.2.3.3
   H+ + O2 + phosphate + Pyruvate => Acetyl phosphate + CO2 + Hydrogen peroxide  (cytosol)
   Genes: HMPREF9257_RS00025
   MetaNetX MNXR4372

13. L-Lactate dehydrogenase (ubiquinone), EC 1.1.2.3
   L-lactate + Ubiquinone-8 => Pyruvate + Ubiquinol-8  (cytosol)
   Genes: HMPREF9257_RS02290
   MetaNetX MNXR55668

14. L-Lactate dehydrogenase (menaquinone), EC 1.1.2.3
   L-lactate + Menaquinone 8 => Menaquinol 8 + Pyruvate  (cytosol)
   Genes: HMPREF9257_RS02290
   MetaNetX MNXR69304

15. D-Lactate dehydrogenase irreversible, EC 1.1.2.4, 1.1.2.5
   2 Ferricytochrome c + D-lactate => 2 Ferrocytochrome C + 2 H+ + Pyruvate  (cytosol)
   Genes: HMPREF9257_RS02025
   MetaNetX MNXR68632

16. Hydroxyacylglutathione Hydrolase, EC 3.1.2.6
   H2O + (R)-S-lactoylglutathionate(1-) => Reduced glutathione + H+ + D-lactate  (cytosol)
   Genes: HMPREF9257_RS05705
   Rhea 25248; KEGG R01736; MetaNetX MNXR100353

17. Lactoylglutathione Lyase, EC 4.4.1.5
   Reduced glutathione + methylglyoxal => (R)-S-lactoylglutathionate(1-)  (cytosol)
   Genes: HMPREF9257_RS06335
   Rhea 19072; KEGG R02530; MetaNetX MNXR100355

18. D-lactate dehydrogenase, EC 1.1.2.4
   D-lactate + Ubiquinone-8 => Pyruvate + Ubiquinol-8  (cytosol)
   Genes: HMPREF9257_RS02025
   MetaNetX MNXR69308

Subsystem: Pyruvate metabolism